# Lipopolysaccharide biosynthesis - Candidatus Pantoea carbekii US
KEGG pathway pck00540
Organism: Candidatus Pantoea carbekii US (Prokaryotes > Bacteria > Enterobacteria > Pantoea)
Projected from a reference pathway through KEGG orthologs, so not all of it need apply to this organism.
Class: Metabolism > Glycan biosynthesis and metabolism

KDO2-lipid A biosynthesis, Raetz pathway, LpxL-LpxM type (module M00060, partly present):
1) UDP-N-acetyl-alpha-D-glucosamine => UDP-3-O-(3-hydroxytetradecanoyl)-N-acetylglucosamine. (3R)-3-Hydroxytetradecanoyl-[acyl-carrier protein] + UDP-N-acetyl-alpha-D-glucosamine <=> Acyl-carrier protein + UDP-3-O-(3-hydroxytetradecanoyl)-N-acetylglucosamine (R04567, EC 2.3.1.129). Catalysed by UDP-N-acetylglucosamine acyltransferase: BMSBPS_0064.
2) UDP-3-O-(3-hydroxytetradecanoyl)-N-acetylglucosamine => UDP-3-O-(3-hydroxytetradecanoyl)-D-glucosamine. UDP-3-O-(3-hydroxytetradecanoyl)-N-acetylglucosamine + H2O <=> UDP-3-O-(3-hydroxytetradecanoyl)-D-glucosamine + Acetate (R04587, EC 3.5.1.108). Catalysed by UDP-3-O-[3-hydroxymyristoyl] N-acetylglucosamine deacetylase: BMSBPS_0096.
3) UDP-3-O-(3-hydroxytetradecanoyl)-D-glucosamine => UDP-2,3-bis(3-hydroxytetradecanoyl)glucosamine. UDP-3-O-(3-hydroxytetradecanoyl)-D-glucosamine + (3R)-3-Hydroxytetradecanoyl-[acyl-carrier protein] <=> UDP-2,3-bis(3-hydroxytetradecanoyl)glucosamine + Acyl-carrier protein (R04550, EC 2.3.1.191). Catalysed by UDP-3-O-[3-hydroxymyristoyl] glucosamine N-acyltransferase: BMSBPS_0066.
4) UDP-2,3-bis(3-hydroxytetradecanoyl)glucosamine => Lipid X. UDP-2,3-bis(3-hydroxytetradecanoyl)glucosamine + H2O <=> UMP + Lipid X (R04549, EC 3.6.1.54). Catalysed by UDP-2,3-diacylglucosamine hydrolase: BMSBPS_0416.
5) UDP-2,3-bis(3-hydroxytetradecanoyl)glucosamine + Lipid X => Lipid A disaccharide. UDP-2,3-bis(3-hydroxytetradecanoyl)glucosamine + Lipid X <=> UDP + Lipid A disaccharide (R04606, EC 2.4.1.182). Catalysed by lipid-A-disaccharide synthase: BMSBPS_0063.
6) Lipid A disaccharide => 2,3,2'3'-Tetrakis(3-hydroxytetradecanoyl)-D-glucosaminyl-1,6-beta-D-glucosamine 1,4'-bisphosphate. ATP + Lipid A disaccharide <=> ADP + 2,3,2'3'-Tetrakis(3-hydroxytetradecanoyl)-D-glucosaminyl-1,6-beta-D-glucosamine 1,4'-bisphosphate (R04657, EC 2.7.1.130). Catalysed by tetraacyldisaccharide 4'-kinase: BMSBPS_0349.
7) 2,3,2'3'-Tetrakis(3-hydroxytetradecanoyl)-D-glucosaminyl-1,6-beta-D-glucosamine 1,4'-bisphosphate => 3-Deoxy-D-manno-octulosonyl-lipid IV(A). 2,3,2'3'-Tetrakis(3-hydroxytetradecanoyl)-D-glucosaminyl-1,6-beta-D-glucosamine 1,4'-bisphosphate + CMP-3-deoxy-D-manno-octulosonate <=> 3-Deoxy-D-manno-octulosonyl-lipid IV(A) + CMP (R04658, EC 2.4.99.12). Catalysed by 3-deoxy-D-manno-octulosonic-acid transferase: BMSBPS_0555.
8) 3-Deoxy-D-manno-octulosonyl-lipid IV(A) => KDO2-lipid IVA. 3-Deoxy-D-manno-octulosonyl-lipid IV(A) + CMP-3-deoxy-D-manno-octulosonate <=> KDO2-lipid IVA + CMP (R05074, EC 2.4.99.13). Catalysed by 3-deoxy-D-manno-octulosonic-acid transferase: BMSBPS_0555.
9) KDO2-lipid IVA => Lauroyl-KDO2-lipid IV(A). Reaction R05146. No gene is listed for this step.
10) Lauroyl-KDO2-lipid IV(A) => KDO2-lipid A. Tetradecanoyl-[acp] + Lauroyl-KDO2-lipid IV(A) <=> KDO2-lipid A + Acyl-carrier protein (R05075, EC 2.3.1.243). Catalysed by lauroyl-Kdo2-lipid IVA myristoyltransferase: BMSBPS_0227.

Further reactions:
- (9Z)-Hexadec-9-enoyl-KDO2-lipid IV(A) => Palmitoleoyl-myristoyl-KDO2-lipid A. Tetradecanoyl-[acp] + (9Z)-Hexadec-9-enoyl-KDO2-lipid IV(A) <=> Palmitoleoyl-myristoyl-KDO2-lipid A + Acyl-carrier protein (R12197, EC 2.3.1.243). Catalysed by lauroyl-Kdo2-lipid IVA myristoyltransferase: BMSBPS_0227.
- D-Arabinose 5-phosphate => 3-Deoxy-D-manno-octulosonate 8-phosphate. 3-Deoxy-D-manno-octulosonate 8-phosphate + Orthophosphate <=> Phosphoenolpyruvate + D-Arabinose 5-phosphate + H2O (R03254, EC 2.5.1.55). Catalysed by 2-dehydro-3-deoxyphosphooctonate aldolase (KDO 8-P synthase): BMSBPS_0219.
- 3-Deoxy-D-manno-octulosonate => CMP-3-deoxy-D-manno-octulosonate. CTP + 3-Deoxy-D-manno-octulosonate <=> Diphosphate + CMP-3-deoxy-D-manno-octulosonate (R03351, EC 2.7.7.38). Catalysed by 3-deoxy-manno-octulosonate cytidylyltransferase (CMP-KDO synthetase): BMSBPS_0348.
- Sedoheptulose 7-phosphate <=> D-glycero-beta-D-manno-Heptose 7-phosphate (R05645, EC 5.3.1.28). Catalysed by D-sedoheptulose 7-phosphate isomerase: BMSBPS_0449.
- D-glycero-beta-D-manno-Heptose 7-phosphate => D-glycero-beta-D-manno-Heptose 1,7-bisphosphate. ATP + D-glycero-beta-D-manno-Heptose 7-phosphate <=> ADP + D-glycero-beta-D-manno-Heptose 1,7-bisphosphate (R05646, EC 2.7.1.167). Catalysed by D-beta-D-heptose 7-phosphate kinase / D-beta-D-heptose 1-phosphate adenosyltransferase: BMSBPS_0779.
- D-glycero-beta-D-manno-Heptose 1,7-bisphosphate => D-glycero-beta-D-manno-Heptose 1-phosphate. D-glycero-beta-D-manno-Heptose 1,7-bisphosphate + H2O <=> D-glycero-beta-D-manno-Heptose 1-phosphate + Orthophosphate (R05647, EC 3.1.3.82). Catalysed by D-glycero-D-manno-heptose 1,7-bisphosphate phosphatase: BMSBPS_0057.
- D-glycero-beta-D-manno-Heptose 1-phosphate => ADP-D-glycero-beta-D-manno-heptose. ATP + D-glycero-beta-D-manno-Heptose 1-phosphate <=> Diphosphate + ADP-D-glycero-beta-D-manno-heptose (R05644, EC 2.7.7.70). Catalysed by D-beta-D-heptose 7-phosphate kinase / D-beta-D-heptose 1-phosphate adenosyltransferase: BMSBPS_0779.
- ADP-D-glycero-beta-D-manno-heptose <=> ADP-L-glycero-beta-D-manno-heptose (R05176, EC 5.1.3.20). Catalysed by ADP-L-glycero-D-manno-heptose 6-epimerase: BMSBPS_0560.
- Sedoheptulose 7-phosphate <=> D-glycero-alpha-D-manno-Heptose 7-phosphate (R09769, EC 5.3.1.28). Catalysed by D-sedoheptulose 7-phosphate isomerase: BMSBPS_0449.
- D-glycero-alpha-D-manno-Heptose 1,7-bisphosphate => D-glycero-alpha-D-manno-Heptose 1-phosphate. D-glycero-alpha-D-manno-Heptose 1,7-bisphosphate + H2O <=> D-glycero-alpha-D-manno-Heptose 1-phosphate + Orthophosphate (R09771, EC 3.1.3.83). Catalysed by D-glycero-D-manno-heptose 1,7-bisphosphate phosphatase: BMSBPS_0057.
- D-Arabinose 5-phosphate <=> D-Ribulose 5-phosphate (R01530, EC 5.3.1.13). Catalysed by arabinose-5-phosphate isomerase: BMSBPS_0822.
- 3-Deoxy-D-manno-octulosonyl-lipid IV(A) + CMP-3-deoxy-D-manno-octulosonate <=> Di[3-deoxy-D-manno-octulosonyl]-lipid IV(A) + CMP (R06285, EC 2.4.99.13). Catalysed by 3-deoxy-D-manno-octulosonic-acid transferase: BMSBPS_0555.

Other genes on the map:
- BMSBPS_0558: lipopolysaccharide heptosyltransferase-1 [K02841; EC 2.4.99.23]
- BMSBPS_0559: ADP-heptose--LPS heptosyltransferase II RfaF [K02843; EC 2.4.99.24]
- BMSBPS_0556: lipopolysaccharide core biosynthesis protein RfaG [K02844; EC 2.4.1.-]
